MapMan bin: Secondary metabolism > phenolics > flavonoid biosynthesis > anthocyanidins
Species: Zostera marina
Database: MapMan bin assignment (PLAZA 5.0)
Identifier: 9.2.2.10
Parent bin: Secondary metabolism > phenolics > flavonoid biosynthesis
Child terms with annotated genes: Secondary metabolism > phenolics > flavonoid biosynthesis > anthocyanidins > dihydroflavonol 4-reductase (2); Secondary metabolism > phenolics > flavonoid biosynthesis > anthocyanidins > anthocyanidin synthase (1)

Secondary metabolism > phenolics > flavonoid biosynthesis > anthocyanidins > dihydroflavonol 4-reductase (2):
Zosma01g31820 Zosma01g31750

Secondary metabolism > phenolics > flavonoid biosynthesis > anthocyanidins > anthocyanidin synthase (1):
Zosma02g06370
